EMBL GEMs Lysobacter dokdonensis DS 58: genome-scale metabolic model of Lysobacter dokdonensis DS 58
Built automatically with CarveMe from the RefSeq genome (Machado et al. 2018, PMID 30192979).

The model has 1411 reactions, 1041 metabolites and 607 genes. Metabolites by compartment: cytosol 760, periplasm 151, extracellular space 130.
The model file names no subsystems; reactions are grouped by the subsystem or pathway that their identifiers have in BiGG, VMH, KEGG or MetaCyc, so a group may be only a fragment of its pathway.

Subsystems (reactions, genes):
- Exchange and demand reactions: 131, 0
- Cofactor and Prosthetic Group Biosynthesis: 128, 103
- Cell Envelope Biosynthesis: 122, 43
- Glycerophospholipid metabolism: 107, 18
- Transport, Inner Membrane: 83, 28
- Nucleotide Salvage Pathway: 77, 45
- Membrane Lipid Metabolism: 56, 28
- Transport, Outer Membrane Porin: 53, 3
- Alternate Carbon Metabolism: 52, 35
- Transport: 48, 23
- Transport, extracellular: 38, 11
- Arginine and proline metabolism: 30, 25
- Inorganic Ion Transport and Metabolism: 29, 28
- Murein Recycling: 23, 16
- Purine and Pyrimidine Biosynthesis: 21, 22
- Tyrosine, Tryptophan, and Phenylalanine Metabolism: 19, 21
- Lipopolysaccharide Biosynthesis / Recycling: 19, 15
- Transport, Outer Membrane: 18, 9
- Lysine metabolism: 16, 11
- Reactions with no subsystem: 16, 8
- Glycolysis / Gluconeogenesis: 15, 18
- Histidine metabolism: 15, 15
- Methionine Metabolism: 14, 10
- Cysteine Metabolism: 12, 12
- Oxidative Phosphorylation: 12, 27
- Murein Biosynthesis: 12, 8
- Valine, leucine, and isoleucine metabolism: 11, 5
- Folate Metabolism: 11, 10
- Threonine and Lysine Metabolism: 11, 11
- Pentose phosphate pathway: 11, 8
- PHAs Metabolism: 10, 1
- Citric Acid Cycle: 10, 12
- Amino acids and related molecules: 10, 5
- Glycine and Serine Metabolism: 9, 7
- Aromatic Compound degradation: 8, 2
- Pyruvate metabolism: 8, 11
- Tyrosine metabolism: 6, 4
- Lipids: 6, 3
- Alanine and Aspartate Metabolism: 6, 10
- Anaplerotic Reactions: 6, 6
- 4 hydroxyphenylacetate catabolism: 5, 2
- Nitrogen metabolism: 5, 5
- Methylglyoxal Metabolism: 4, 2
- Valine, leucine and isoleucine degradation: 4, 2
- Vitamins and Cofactor Biosynthesis: 4, 2
- NAD Metabolism: 4, 3
- Fatty Acid Degradation: 3, 3
- Carbohydrates and related molecules: 3, 3
- Folate biosynthesis: 3, 2
- Fatty acid activation: 3, 1
- Glutamate metabolism: 3, 3
- Glycine, serine, alanine, and threonine metabolism: 3, 3
- Phenylalanine metabolism: 3, 1
- Nucleotide Metabolism: 2, 2
- Nucleotides: 2, 3
- Purine synthesis: 2, 1
- TCA cycle: 2, 2
- Amino Acid Metabolism: 2, 2
- Glycerolipid metabolism: 2, 2
- Redox Metabolism: 2, 3
- Glycine, serine and threonine metabolism: 2, 2
- Alternate Carbon and Nitrogen source, Amines and Polyamines Metabolism: 2, 2
- Membrane bioenergetics: 2, 1
- Purine metabolism: 2, 0
- Pyrimidine metabolism: 2, 2
- Riboflavin metabolism: 2, 2
- Energy Metabolism: 2, 0
- Galactose metabolism: 2, 0
- Glyoxylate and dicarboxylate metabolism: 2, 1
- Terpenoid backbone biosynthesis: 2, 2
- Biomass and maintenance functions: 2, 3
- Gluconeogenesis: 2, 3
- Fatty Acid Metabolism: 2, 0
- Respiration: 2, 2
- Pentose and glucuronate interconversions: 2, 1
- 1 2 Propanediol Catabolism: 1, 0
- Benzoate degradation: 1, 1
- Aminosugars metabolism: 1, 0
- Nucleotides and nucleic acids: 1, 0
- Thiamine metabolism: 1, 0
- IMP Biosynthesis: 1, 2
- Urea cycle/amino group metabolism: 1, 1
- Other Amino Acid Metabolism: 1, 1
- Lysine biosynthesis: 1, 1
- Phenylacetyl-CoA pathway: 1, 0
- Glyoxylate Metabolism: 1, 0
- Calvin cycle/Pentose phosphate pathway: 1, 1
- Glutathione metabolism: 1, 2
- Butanoate metabolism: 1, 2
- Citrate cycle (TCA cycle): 1, 1
- Starch and sucrose metabolism: 1, 1
- Fructose and mannose metabolism: 1, 1
- Polyprenyl Metabolism: 1, 1
- Inositol phosphate metabolism: 1, 0
- Other: 1, 0
- Nitrite metabolism: 1, 1
- Central Metabolism: 1, 2
- Photorespiration/Glyoxylate Degredation: 1, 0
- CoA Biosynthesis: 1, 0
- Vitamin B6 metabolism: 1, 2
- Pyridoxine Metabolism: 1, 1
- Oxidoreduction of electron transfer metabolites: 1, 1
- SUC transport: 1, 0
- Cofactor and Prosthetic Group Metabolism: 1, 3
- Sulfur metabolism: 1, 0
- Aromatic Compounds Degradation, Toluene Pathway: 1, 0

Biomass reaction Biomass reaction: 0.000215957 10-Formyltetrahydrofolate + 0.497466 L-Alanine + 0.000215957 S-Adenosyl-L-methionine + 0.286451 L-Arginine + 0.233442 L-Asparagine + 0.233442 L-Aspartate + 52.4155 ATP + 0.00504062 Calcium + 0.00504062 Chloride + 0.000557809 Coenzyme A + 9.68419e-05 Co2+ + 0.129292 CTP + 0.000686609 Cu2+ + 0.0886878 L-Cysteine + 0.0253397 DATP + 0.0261638 DCTP + 0.0261638 DGTP + 0.0253397 DTTP + 0.000215957 Flavin adenine dinucleotide oxidized + 0.00650293 Fe2+ + 0.00756142 Fe3+ + 0.254849 L-Glutamine + 0.254849 L-Glutamate + 0.59329 Glycine + 0.208303 GTP + 47.0666 H2O + 0.0917461 L-Histidine + 0.281354 L-Isoleucine + 0.189029 Potassium + 0.436303 L-Leucine + 0.332324 L-Lysine + 0.148832 L-Methionine + 0.00840103 Magnesium + 0.000215957 5,10-Methylenetetrahydrofolate + 0.000669178 Mn2+ + 9.68419e-05 Menaquinol 8 + 0.00177318 Nicotinamide adenine dinucleotide + 0.000432883 Nicotinamide adenine dinucleotide phosphate + 0.179414 L-Phenylalanine + 0.214074 L-Proline + 0.000215957 Pyridoxal 5'-phosphate + 0.000215957 Riboflavin + 0.208977 L-Serine + 0.004201 Sulfate + 0.000215957 5,6,7,8-Tetrahydrofolate + 0.000215957 Thiamine diphosphate + 0.245675 L-Threonine + 0.0550478 L-Tryptophan + 0.133541 L-Tyrosine + 0.0968419 Undecaprenyl-diphospho-N-acetylmuramoyl-(N-acetylglucosamine)-L-ala-D-glu-meso-2,6-diaminopimeloyl-D-ala-D-ala + 0.139553 UTP + 0.409798 L-Valine + 0.000330231 Zinc => 52.2462 ADP + 52.2462 H+ + 52.242 Phosphate + 0.749462 Diphosphate